PlantSEED subsystem: Phosphatidylcholine biosynthesis

Organism: Linum usitatissimum. PlantSEED functional roles with their genes and reactions; genes were assigned by protein similarity to curated Arabidopsis enzymes.

Choline kinase (EC 2.7.1.32)
  genes: Lus10005386, Lus10024127, Lus10026145, Lus10028728, Lus10028696
  ATP + Choline <=> ADP + H+ + Phosphocholine
Cholinephosphate cytidylyltransferase (EC 2.7.7.15)
  genes: Lus10010471, Lus10027337, Lus10036229, Lus10000195, Lus10038368, Lus10003808
  CTP + H+ + Phosphocholine <=> PPi + CDPcholine
Diacylglycerol cholinephosphotransferase (EC 2.7.8.2)
  genes: Lus10002042, Lus10034410
  CDPcholine + 1,2-Diacyl-sn-glycerol <=> CMP + H+ + Lecithin
Phosphoethanolamine N-methyltransferase (EC 2.1.1.103)
  genes: Lus10009056, Lus10042006, Lus10031348, Lus10018010
  S-Adenosyl-L-methionine + Phosphoethanolamine <=> S-Adenosyl-homocysteine + H+ + N-Methylethanolamine phosphate
  S-Adenosyl-homocysteine + H+ + Phosphocholine => S-Adenosyl-L-methionine + Phosphodimethylethanolamine
  S-Adenosyl-L-methionine + N-Methylethanolamine phosphate <=> S-Adenosyl-homocysteine + H+ + Phosphodimethylethanolamine
Phosphatidyl-N-methylethanolamine N-methyltransferase (EC 2.1.1.71)
  genes: Lus10026087
  S-Adenosyl-L-methionine + CPD-160 <=> S-Adenosyl-homocysteine + H+ + Lecithin
  S-Adenosyl-L-methionine + CPD-405 <=> S-Adenosyl-homocysteine + H+ + CPD-160

Class: Lipids

MetaCyc pathways covered: phosphatidylcholine biosynthesis I; phosphatidylcholine biosynthesis II; phosphatidylcholine biosynthesis III; phosphatidylcholine biosynthesis IV